Organism: Cognaticolwellia beringensis. Proteins placed by automatic annotation (unreviewed entries).

Sub-pathway: CoA from (R)-pantothenate
Step 1 of 5: pantothenate kinase (EC 2.7.1.33). Genes: coaX (B5D82_09175, A0A222G984)
  (R)-pantothenate + ATP = (R)-4'-phosphopantothenate + ADP + H(+) [RHEA:16373]
Step 3 of 5: phosphopantothenoylcysteine decarboxylase (EC 4.1.1.36); phosphopantothenate--cysteine ligase (CTP) (EC 6.3.2.5). Genes: coaBC (B5D82_07420, A0A222G6S1)
  N-[(R)-4-phosphopantothenoyl]-L-cysteine + H(+) = (R)-4'-phosphopantetheine + CO2 [RHEA:16793]
  (R)-4'-phosphopantothenate + L-cysteine + CTP = N-[(R)-4-phosphopantothenoyl]-L-cysteine + CMP + diphosphate + H(+) [RHEA:19397]
Step 4 of 5: pantetheine-phosphate adenylyltransferase (EC 2.7.7.3). Genes: coaD (B5D82_07350, A0A222G6S0)
  (R)-4'-phosphopantetheine + ATP + H(+) = 3'-dephospho-CoA + diphosphate [RHEA:19801]
Step 5 of 5: dephospho-CoA kinase (EC 2.7.1.24). Genes: coaE (B5D82_00465, A0A222GD70)
  3'-dephospho-CoA + ATP = ADP + CoA + H(+) [RHEA:18245]

Pathway: coenzyme A biosynthesis (cofactor biosynthesis) in Cognaticolwellia beringensis.
